A KEGG organism pathway
Organism: Bremia lactucae (lettuce downy mildew) (Eukaryotes > Protists > Stramenopiles > Oomycetes)
Derived from the reference map by orthology, which does not show that the pathway is active here.
Only part of this genome's gene assignments is listed here.

Reactions:
sn-Glycerol 3-phosphate => 1-Acyl-sn-glycerol 3-phosphate. sn-Glycerol 3-phosphate + Acyl-CoA <=> 1-Acyl-sn-glycerol 3-phosphate + CoA (R00851, EC 2.3.1.15). Catalysed by glycerol-3-phosphate O-acyltransferase / dihydroxyacetone phosphate acyltransferase: CCR75_002664 (94346432), CCR75_006641 (94350380).
1,2-Diacyl-sn-glycerol => Triacylglycerol. Phospholipid + 1,2-Diacyl-sn-glycerol <=> Lysophospholipid + Triacylglycerol (R05333, EC 2.3.1.158). Catalysed by phospholipid:diacylglycerol acyltransferase: CCR75_007518 (94351248), CCR75_007525 (94351255), CCR75_007529 (94351259).
D-Glyceraldehyde <=> D-Glycerate. D-Glyceraldehyde + NAD+ + H2O <=> D-Glycerate + NADH + H+ (R01752, EC 1.2.1.3). Catalysed by aldehyde dehydrogenase family 7 member A1: CCR75_002397 (94346165), CCR75_006647 (94350386).
D-Glycerate => 3-Phospho-D-glycerate. ATP + D-Glycerate <=> ADP + 3-Phospho-D-glycerate (R01514, EC 2.7.1.31). Catalysed by D-glycerate 3-kinase: CCR75_000505 (94344283).
Glycerol <=> D-Glyceraldehyde. Glycerol + NADP+ <=> D-Glyceraldehyde + NADPH + H+ (R01041, EC 1.1.1.2). Catalysed by alcohol dehydrogenase (NADP+): CCR75_005765 (94349511), CCR75_009297 (94353009).

Name of this pathway: Glycerolipid metabolism - Bremia lactucae (lettuce downy mildew)
KEGG pathway blac00561
Class: Metabolism > Lipid metabolism
